N(7)-methylguanine-tRNA biosynthesis in Buchananella hordeovulneris

Class: tRNA modification. Proteins placed by automatic annotation (unreviewed entries).

Member: tRNA (guanine(46)-N(7))-methyltransferase (EC 2.1.1.33). Genes: trmB (BSZ40_03535, A0A1Q5PWL4)
  guanosine(46) in tRNA + S-adenosyl-L-methionine = N(7)-methylguanosine(46) in tRNA + S-adenosyl-L-homocysteine [RHEA:42708]
